A KEGG organism pathway
Organism: Corynebacterium poyangense (Prokaryotes > Bacteria > Actinomycetota > Corynebacterium)
Derived from the reference map by orthology, which does not show that the pathway is active here.

Reaction sequence 1 (genes listed for only part of it):
1) Chorismate <=> Isochorismate (R01717, EC 5.4.4.2). Catalysed by isochorismate synthase: GP475_05210.
2) Isochorismate => 2-Succinyl-5-enolpyruvyl-6-hydroxy-3-cyclohexene-1-carboxylate. Isochorismate + 2-Oxoglutarate <=> 2-Succinyl-5-enolpyruvyl-6-hydroxy-3-cyclohexene-1-carboxylate + CO2 (R08165, EC 2.2.1.9). Catalysed by 2-succinyl-5-enolpyruvyl-6-hydroxy-3-cyclohexene-1-carboxylate synthase: GP475_02040.
3) 2-Succinyl-5-enolpyruvyl-6-hydroxy-3-cyclohexene-1-carboxylate => (1R,6R)-6-Hydroxy-2-succinylcyclohexa-2,4-diene-1-carboxylate. Reaction R08166. No gene is listed for this step.
4) (1R,6R)-6-Hydroxy-2-succinylcyclohexa-2,4-diene-1-carboxylate => 2-Succinylbenzoate. 2-Succinylbenzoate + H2O <=> (1R,6R)-6-Hydroxy-2-succinylcyclohexa-2,4-diene-1-carboxylate (R04031, EC 4.2.1.113). Catalysed by o-succinylbenzoate synthase: GP475_02025.
5) 2-Succinylbenzoate => 2-Succinylbenzoyl-CoA. ATP + 2-Succinylbenzoate + CoA <=> AMP + Diphosphate + 2-Succinylbenzoyl-CoA (R04030, EC 6.2.1.26). Catalysed by o-succinylbenzoate---CoA ligase: GP475_02015.
6) 2-Succinylbenzoyl-CoA <=> 1,4-Dihydroxy-2-naphthoyl-CoA. 2-Succinylbenzoyl-CoA <=> 1,4-Dihydroxy-2-naphthoyl-CoA + H2O (R07263, EC 4.1.3.36). Catalysed by naphthoate synthase: GP475_02020.
7) 1,4-Dihydroxy-2-naphthoyl-CoA => 1,4-Dihydroxy-2-naphthoate. Reaction R07262. No gene is listed for this step.
8) 1,4-Dihydroxy-2-naphthoate + all-trans-Polyprenyl diphosphate => Demethylmenaquinol. all-trans-Polyprenyl diphosphate + 1,4-Dihydroxy-2-naphthoate <=> Demethylmenaquinol + Diphosphate + CO2 (R10757, EC 2.5.1.74). Catalysed by 1,4-dihydroxy-2-naphthoate polyprenyltransferase: GP475_02010.
9) Demethylmenaquinol => Menaquinol. Demethylmenaquinol + S-Adenosyl-L-methionine <=> Menaquinol + S-Adenosyl-L-homocysteine (R09736, EC 2.1.1.163). Catalysed by demethylmenaquinone methyltransferase / 2-methoxy-6-polyprenyl-1,4-benzoquinol methylase: GP475_02055.

Further reactions:
2-Methoxy-6-all-trans-polyprenyl-1,4-benzoquinol => 5-Methoxy-2-methyl-3-(all-trans-polyprenyl)benzene-1,4-diol. S-Adenosyl-L-methionine + 2-Methoxy-6-all-trans-polyprenyl-1,4-benzoquinol <=> S-Adenosyl-L-homocysteine + 5-Methoxy-2-methyl-3-(all-trans-polyprenyl)benzene-1,4-diol (R09737, EC 2.1.1.201). Catalysed by demethylmenaquinone methyltransferase / 2-methoxy-6-polyprenyl-1,4-benzoquinol methylase: GP475_02055.
2-Polyprenyl-6-methoxy-1,4-benzoquinone + S-Adenosyl-L-methionine <=> 2-Polyprenyl-3-methyl-6-methoxy-1,4-benzoquinone + S-Adenosyl-L-homocysteine (R08774). Catalysed by demethylmenaquinone methyltransferase / 2-methoxy-6-polyprenyl-1,4-benzoquinol methylase: GP475_02055.

Name of this pathway: Ubiquinone and other terpenoid-quinone biosynthesis - Corynebacterium poyangense
KEGG pathway cpoy00130
Class: Metabolism > Metabolism of cofactors and vitamins

Ubiquinone (UQ), also called coenzyme Q, and plastoquinone (PQ) are electron carriers in oxidative phosphorylation and photosynthesis, respectively. The quinoid nucleus of ubiquinone is derived from the shikimate pathway; 4-hydroxybenzoate is directly formed from chorismate in bacteria, while it can be formed from either chorismate or tyrosine in yeast. The following biosynthesis of terpenoid moiety involves reactions of prenylation, decarboxylation, and three hydroxylations alternating with three methylations. The order of these reactions are somewhat different between bacteria and yeast. Phylloquinone (vitamin K1), menaquinone (vitamin K2), and tocopherol (vitamin E) are fat-soluble vitamins. Phylloquinone is a compound present in all photosynthetic plants serving as a cofactor for photosystem I-mediated electron transport. Menaquinone is an obligatory component of the electron-transfer pathway in bacteria.
